CTP biosynthesis via de novo pathway in Mycobacterium ulcerans Agy99

Class: Pyrimidine metabolism. Proteins placed by automatic annotation (unreviewed entries).

Sub-pathway: UDP from UMP (UMPK route)
Step 1 of 1: UMP kinase (EC 2.7.4.22). Genes: pyrH (MUL_2074, A0PQ86)
  UMP + ATP = UDP + ADP [RHEA:24400]
